Oxidative phosphorylation - Lactococcus protaetiae
KEGG pathway lack00190
Organism: Lactococcus protaetiae (Prokaryotes > Bacteria > Bacilli > Lactococcus)
Projected from a reference pathway through KEGG orthologs, so not all of it need apply to this organism.
Class: Metabolism > Energy metabolism

## Genes
* FLP15_10750: NAD(P)/FAD-dependent oxidoreductase [K03885; EC 1.6.5.9]
* FLP15_10755: NAD(P)/FAD-dependent oxidoreductase [K03885; EC 1.6.5.9]
* FLP15_06295: cytochrome ubiquinol oxidase subunit I [K00425; EC 7.1.1.7]
* cydB (FLP15_06300): cytochrome d ubiquinol oxidase subunit II [K00426; EC 7.1.1.7]
* atpD (FLP15_11815): F0F1 ATP synthase subunit beta [K02112; EC 7.1.2.2, 7.2.2.1]
* FLP15_11830: F0F1 ATP synthase subunit delta [K02113]
* FLP15_11810: F0F1 ATP synthase subunit epsilon [K02114]
* atpB (FLP15_11840): F0F1 ATP synthase subunit A [K02108]
* atpF (FLP15_11835): F0F1 ATP synthase subunit B [K02109]
* FLP15_11845: F0F1 ATP synthase subunit C [K02110]
* FLP15_12055: manganese-dependent inorganic pyrophosphatase [K15986; EC 3.6.1.1]
* ppk1 (FLP15_09635): polyphosphate kinase 1 [K00937; EC 2.7.4.1]
